One subsystem of 2766967.3 (emmamglass/ProbioticsAndWomensHealth), a genome-scale metabolic model of Eikenella glucosivorans: 9 reactions and 10 genes.
The model file names no subsystems; reactions are grouped by the subsystem or pathway that their identifiers have in BiGG, VMH, KEGG or MetaCyc, so a group may be only a fragment of its pathway.
Gene identifiers with a prefix, such as cazo:G3A45_10200, appear to be sequence matches in KEGG and can belong to other species.

1. Protein-N(pai)-phosphohistidine:sugar N(pai)-phosphotransferase, EC 2.7.1.69
   D-Fructose + Protein N-pros-phosphohistidine ⇌ D-fructose-1-phosphate + Protein histidine  (cytosol)
   Genes: cazo:G3A45_10200

2. D-Fructose 1-phosphate D-glyceraldehyde-3-phosphate-lyase, EC 4.1.2.13
   D-fructose-1-phosphate ⇌ Glycerone-phosphate + D-Glyceraldehyde  (cytosol)
   Genes: eex:EZJ17_07465

3. Protein-N(pai)-phosphohistidine:sugar N(pai)-phosphotransferase, EC 2.7.1.69
   beta-D-Mannose + Protein N-pros-phosphohistidine ⇌ D-mannose-6-phosphate + Protein histidine  (cytosol)
   Genes: ecor:SAMEA4412678_0347

4. D-Mannose 6-phosphate 1,6-phosphomutase, EC 5.4.2.8
   D-Mannose1-phosphate ⇌ D-mannose-6-phosphate  (cytosol)
   Genes: eex:EZJ17_04435

5. Protein-N(pai)-phosphohistidine:sugar N(pai)-phosphotransferase, EC 2.7.1.69
   D-Mannitol + Protein N-pros-phosphohistidine ⇌ 1-O-phosphonato-D-mannitol + Protein histidine  (cytosol)
   Genes: dat:HRM2_08670

6. ATP:D-fructose 6-phosphotransferase, EC 2.7.1.1, 2.7.1.4
   ATP + D-Fructose ⇌ 6-O-phosphonato-beta-D-fructofuranose + ADP + H+  (cytosol)
   Genes: ecor:SAMEA4412678_0173

7. D-Allose-6-Phosphate Aldose-Ketose-Isomerase, EC 5.3.1.-
   D-Allose 6-phosphate ⇌ Allulose 6-phosphate  (cytosol)
   Genes: pcay:FRD00_24375 or nmj:NM96_10620

8. Mannose-1-Phosphate Guanylyltransferase, EC 2.7.7.13
   D-Mannose1-phosphate + GTP → GDP-mannose + PPi  (cytosol)
   Genes: nja:NSJP_0212

9. GDP-L-fucose synthase, EC 1.1.1.271
   GDP-4-dehydro-D-rhamnose + NADPH + H+ ⇌ GDP-L-fucose + NADP  (cytosol)
   Genes: plh:VT85_18290

Subsystem: Fructose and mannose metabolism